MapMan bin: Amino acid metabolism > shikimate group amino acid biosynthesis > tryptophan biosynthesis > tryptophan synthase heterodimer > subunit alpha
Species: Solanum tuberosum
Database: MapMan bin assignment (Mercator4 v7, UniTato)
Identifier: 4.5.3.5.1
Parent bin: Amino acid metabolism > shikimate group amino acid biosynthesis > tryptophan biosynthesis > tryptophan synthase heterodimer

Genes assigned to this bin (1):
- Soltu.DM.01G038030
